Entner-Doudoroff pathway III (semi-phosphorylative) in Laminaria digitata
Subsystem of phaeogem Laminaria digitata MALE, a genome-scale metabolic model of Laminaria digitata. It holds 7 reactions and 52 genes.

reaction | equation | compartment | EC | gene rule | PMID
2-Phospho-D-glycerate hydro-lyase | 2-phospho-D-glycerate ⇌ phosphoenolpyruvate + H2O | cytosol | - | (L_digitata_M_contig95407_2_1 and L_digitata_M_contig129931_1_1 and L_digitata_M_contig125984_1_1 and L_digitata_M_contig149529_2_1) or (L_digitata_M_contig2503_2_3) or (L_digitata_M_contig76136_1_1) or (L_digitata_M_contig75089_1_1 and L_digitata_M_contig105746_1_1 and L_digitata_M_contig127025_1_1) or (L_digitata_M_contig76136_1_1 and L_digitata_M_contig75089_1_1 and L_digitata_M_contig105746_1_1 and L_digitata_M_contig127025_1_1) or (L_digitata_M_contig75089_1_1 and L_digitata_M_contig127025_1_1) or (L_digitata_M_contig74459_1_1) or (L_digitata_M_contig105746_1_1) or (L_digitata_M_contig148859_1_1) | -
ATP:pyruvate O2-phosphotransferase | H+ + phosphoenolpyruvate + ADP → pyruvate + ATP | cytosol | - | (L_digitata_M_contig1059_1_1) or (L_digitata_M_contig13664_1_1) or (L_digitata_M_contig101463_1_1 and L_digitata_M_contig28759_1_1) or (L_digitata_M_contig74536_1_1) or (L_digitata_M_contig61022_2_1 and L_digitata_M_contig141242_1_1) or (L_digitata_M_contig87320_2_1 and L_digitata_M_contig138933_1_1) or (L_digitata_M_contig67164_1_1) or (L_digitata_M_contig101830_1_1) or (L_digitata_M_contig101463_1_1) or (L_digitata_M_contig74920_2_1) or (L_digitata_M_contig28759_1_1) or (L_digitata_M_contig111228_1_1 and L_digitata_M_contig78970_1_1) or (L_digitata_M_contig101415_1_1) or (L_digitata_M_contig121522_2_1) or (L_digitata_M_contig104657_1_1) or (L_digitata_M_contig144541_1_1) | -
2-Phospho-D-glycerate 2,3-phosphomutase | 2-phospho-D-glycerate ⇌ 3-phospho-D-glycerate | cytosol | - | (L_digitata_M_contig2903_7_1) or (L_digitata_M_contig4263_3_2) or (L_digitata_M_contig5570_6_1) or (L_digitata_M_contig101671_2_1) or (L_digitata_M_contig996_3_1) or (L_digitata_M_contig6551_1_1) or (L_digitata_M_contig27584_1_1) or (L_digitata_M_contig133701_1_1) or (L_digitata_M_contig55930_1_1) or (L_digitata_M_contig68369_1_1) | -
ATP:2-dehydro-3-deoxy-D-gluconate 6-phosphotransferase | 2-dehydro-3-deoxy-D-gluconate + ATP → H+ + 2-dehydro-3-deoxy-D-gluconate 6-phosphate + ADP | cytosol | - | L_digitata_M_contig126131_1_1 | -
2-dehydro-3-deoxy-D-gluconate-6-phosphate | 2-dehydro-3-deoxy-D-gluconate 6-phosphate → D-glyceraldehyde 3-phosphate + pyruvate | cytosol | - | L_digitata_M_contig126376_1_1 | -
beta-D-Glucose:NADP+ 1-oxoreductase | D-glucopyranose + NADP+ → NADPH + D-glucono-1,5-lactone + H+ | cytosol | - | L_digitata_M_contig129735_1_1 | -
D-Glucono-1,5-lactone lactonohydrolase | D-glucono-1,5-lactone + H2O → H+ + D-gluconate | cytosol | - | (L_digitata_M_contig1674_2_1) or (L_digitata_M_contig19812_1_1) or (L_digitata_M_contig19812_1_1 and L_digitata_M_contig155498_1_1) or (L_digitata_M_contig105653_1_1) or (L_digitata_M_contig123562_1_1) or (L_digitata_M_contig155498_1_1) or (L_digitata_M_contig88380_1_1) or (L_digitata_M_contig120977_1_1) or (L_digitata_M_contig105970_1_1) or (L_digitata_M_contig99135_1_1) or (L_digitata_M_contig144701_2_1) | -

Genes: L_digitata_M_contig95407_2_1, L_digitata_M_contig129931_1_1, L_digitata_M_contig125984_1_1, L_digitata_M_contig149529_2_1, L_digitata_M_contig2503_2_3, L_digitata_M_contig76136_1_1, L_digitata_M_contig75089_1_1, L_digitata_M_contig105746_1_1, L_digitata_M_contig127025_1_1, L_digitata_M_contig74459_1_1, L_digitata_M_contig148859_1_1, L_digitata_M_contig2903_7_1, L_digitata_M_contig4263_3_2, L_digitata_M_contig5570_6_1, L_digitata_M_contig101671_2_1, L_digitata_M_contig996_3_1, L_digitata_M_contig6551_1_1, L_digitata_M_contig27584_1_1, L_digitata_M_contig133701_1_1, L_digitata_M_contig55930_1_1, L_digitata_M_contig68369_1_1, L_digitata_M_contig126131_1_1, L_digitata_M_contig1674_2_1, L_digitata_M_contig19812_1_1, L_digitata_M_contig155498_1_1, L_digitata_M_contig105653_1_1, L_digitata_M_contig123562_1_1, L_digitata_M_contig88380_1_1, L_digitata_M_contig120977_1_1, L_digitata_M_contig105970_1_1, L_digitata_M_contig99135_1_1, L_digitata_M_contig144701_2_1, L_digitata_M_contig129735_1_1, L_digitata_M_contig126376_1_1, L_digitata_M_contig1059_1_1, L_digitata_M_contig13664_1_1, L_digitata_M_contig101463_1_1, L_digitata_M_contig28759_1_1, L_digitata_M_contig74536_1_1, L_digitata_M_contig61022_2_1, L_digitata_M_contig141242_1_1, L_digitata_M_contig87320_2_1, L_digitata_M_contig138933_1_1, L_digitata_M_contig67164_1_1, L_digitata_M_contig101830_1_1, L_digitata_M_contig74920_2_1, L_digitata_M_contig111228_1_1, L_digitata_M_contig78970_1_1, L_digitata_M_contig101415_1_1, L_digitata_M_contig121522_2_1, L_digitata_M_contig104657_1_1, L_digitata_M_contig144541_1_1